# Fluorobenzoate degradation - Halomonas chromatireducens
KEGG pathway hco00364
Organism: Halomonas chromatireducens (Prokaryotes > Bacteria > other Gammaproteobacteria > Halomonas)
Genes are placed on KEGG's reference pathway by orthology. The organism may not use every step.
Class: Metabolism > Xenobiotics biodegradation and metabolism

## Reactions
* 5-Fluoromuconolactone => 2-Maleylacetate. 5-Fluoromuconolactone + H2O <=> 2-Maleylacetate + Hydrofluoric acid (R08120, EC 3.1.1.45). Catalysed by carboxymethylenebutenolidase: clcD (LOKO_01927).
* 4-Fluoromuconolactone => 2-Maleylacetate. 4-Fluoromuconolactone + H2O <=> 2-Maleylacetate + Hydrofluoric acid (R08121, EC 3.1.1.45). Catalysed by carboxymethylenebutenolidase: clcD.
